A KEGG organism pathway
Organism: Oleidesulfovibrio alaskensis (Prokaryotes > Bacteria > Thermodesulfobacteriota > Oleidesulfovibrio)
Genes are placed on KEGG's reference pathway by orthology. The organism may not use every step.

Reaction sequence 1 (genes listed for only part of it)
Step 1: GTP => 2,5-Diamino-6-(5-phospho-D-ribosylamino)pyrimidin-4(3H)-one. GTP + 4 H2O <=> Formate + 2,5-Diamino-6-(5-phospho-D-ribosylamino)pyrimidin-4(3H)-one + 2 Orthophosphate (R00425, EC 3.5.4.25). Catalysed by 3,4-dihydroxy 2-butanone 4-phosphate synthase / GTP cyclohydrolase II: Dde_2436.
Step 2: 2,5-Diamino-6-(5-phospho-D-ribosylamino)pyrimidin-4(3H)-one => 5-Amino-6-(5'-phosphoribosylamino)uracil. 2,5-Diamino-6-(5-phospho-D-ribosylamino)pyrimidin-4(3H)-one + H2O <=> 5-Amino-6-(5'-phosphoribosylamino)uracil + Ammonia (R03459, EC 3.5.4.26). Catalysed by diaminohydroxyphosphoribosylaminopyrimidine deaminase / 5-amino-6-(5-phosphoribosylamino)uracil reductase: Dde_2434.
Step 3: 5-Amino-6-(5'-phosphoribosylamino)uracil => 5-Amino-6-(5'-phospho-D-ribitylamino)uracil. 5-Amino-6-(5'-phospho-D-ribitylamino)uracil + NADP+ <=> 5-Amino-6-(5'-phosphoribosylamino)uracil + NADPH + H+ (R03458, EC 1.1.1.193). Catalysed by diaminohydroxyphosphoribosylaminopyrimidine deaminase / 5-amino-6-(5-phosphoribosylamino)uracil reductase: Dde_2434.
Step 4: 5-Amino-6-(5'-phospho-D-ribitylamino)uracil => 5-Amino-6-(1-D-ribitylamino)uracil. Reaction R07280. No gene is listed for this step.
Step 5: New starting compound: D-Ribulose 5-phosphate => L-3,4-Dihydroxybutan-2-one 4-phosphate. D-Ribulose 5-phosphate <=> L-3,4-Dihydroxybutan-2-one 4-phosphate + Formate (R07281, EC 4.1.99.12). Catalysed by 3,4-dihydroxy 2-butanone 4-phosphate synthase: Dde_1050; 3,4-dihydroxy 2-butanone 4-phosphate synthase / GTP cyclohydrolase II: Dde_2436.
Step 6: 5-Amino-6-(1-D-ribitylamino)uracil + L-3,4-Dihydroxybutan-2-one 4-phosphate => 6,7-Dimethyl-8-(D-ribityl)lumazine. 5-Amino-6-(1-D-ribitylamino)uracil + L-3,4-Dihydroxybutan-2-one 4-phosphate <=> 6,7-Dimethyl-8-(D-ribityl)lumazine + 2 H2O + Orthophosphate (R04457, EC 2.5.1.78). Catalysed by 6,7-dimethyl-8-ribityllumazine synthase: Dde_2437.
Step 7: 6,7-Dimethyl-8-(D-ribityl)lumazine => Riboflavin. 2 6,7-Dimethyl-8-(D-ribityl)lumazine <=> Riboflavin + 5-Amino-6-(1-D-ribitylamino)uracil (R00066, EC 2.5.1.9). Catalysed by riboflavin synthase: Dde_2435.
Step 8: Riboflavin => FMN. ATP + Riboflavin <=> ADP + FMN (R00549, EC 2.7.1.26). Catalysed by riboflavin kinase / FMN adenylyltransferase: Dde_3505.
Step 9: FMN => FAD. ATP + FMN <=> Diphosphate + FAD (R00161, EC 2.7.7.2). Catalysed by riboflavin kinase / FMN adenylyltransferase: Dde_3505.

Further reactions
  Dimethylallyl phosphate + Reduced FMN => Prenylated FMNH2. Dimethylallyl phosphate + Reduced FMN <=> Prenylated FMNH2 + Orthophosphate (R11225, EC 2.5.1.129). Catalysed by flavin prenyltransferase: Dde_0150.
  Prenol => Dimethylallyl phosphate. Prenol + ATP <=> Dimethylallyl phosphate + ADP (R12897, EC 2.7.1.-). Catalysed by hydroxyethylthiazole kinase: Dde_1378.

Compounds on the reference map, across all species
FAD; GTP; FMN; D-Ribulose 5-phosphate; Dimethylallyl diphosphate; Riboflavin; Ribitol; Reduced riboflavin; 5-Amino-6-(5'-phosphoribosylamino)uracil; 2,5-Diamino-6-(5-phospho-D-ribosylamino)pyrimidin-4(3H)-one; FADH2; Prenol; Lumichrome; Reduced FMN; Dimethylbenzimidazole; 6,7-Dimethyl-8-(D-ribityl)lumazine; 5-Amino-6-(5'-phospho-D-ribitylamino)uracil; 5-Amino-6-(1-D-ribitylamino)uracil; 7-Hydroxy-6-methyl-8-ribityllumazine; L-3,4-Dihydroxybutan-2-one 4-phosphate; 2-Amino-5-formylamino-6-(5-phospho-D-ribosylamino)pyrimidin-4(3H)-one; 2,5-Diamino-6-(5-phospho-D-ribitylamino)pyrimidin-4(3H)-one; Dimethylallyl phosphate; Prenylated FMNH2

The pathway described above: Riboflavin metabolism - Oleidesulfovibrio alaskensis
KEGG pathway dde00740
Class: Metabolism > Metabolism of cofactors and vitamins

Related pathways
  Pentose phosphate pathway; Pentose and glucuronate interconversions; Purine metabolism; Porphyrin metabolism; Terpenoid backbone biosynthesis
